Urea cycle in Niveispirillum lacus

Class: Nitrogen metabolism. Proteins placed by automatic annotation (unreviewed entries).

Sub-pathway: L-ornithine and urea from L-arginine
Step 1 of 1: arginase (EC 3.5.3.1). Genes: CHU95_21640 (A0A255YR80)
  L-arginine + H2O = urea + L-ornithine [RHEA:20569]
